Organism: Selenomonas sputigena ATCC 35185. Proteins placed by automatic annotation (unreviewed entries).

Sub-pathway: 3-deoxy-D-manno-octulosonate from D-ribulose 5-phosphate
Step 2 of 3: 3-deoxy-8-phosphooctulonate synthase (EC 2.5.1.55). Genes: kdsA (Selsp_1899, F4EW90)
  D-arabinose 5-phosphate + phosphoenolpyruvate + H2O = 3-deoxy-alpha-D-manno-2-octulosonate-8-phosphate + phosphate [RHEA:14053]

Pathway: 3-deoxy-D-manno-octulosonate biosynthesis (carbohydrate biosynthesis) in Selenomonas sputigena ATCC 35185.
